(R)-pantothenate biosynthesis in Aegilops tauschii subsp. strangulata

Class: Cofactor biosynthesis. Proteins placed by automatic annotation (unreviewed entries).

Sub-pathway: (R)-pantoate from 3-methyl-2-oxobutanoate
Step 1 of 2: 3-methyl-2-oxobutanoate hydroxymethyltransferase (EC 2.1.2.11). Genes: AET3Gv20340400 (A0A453EH52)
  (6R)-5,10-methylene-5,6,7,8-tetrahydrofolate + 3-methyl-2-oxobutanoate + H2O = 2-dehydropantoate + (6S)-5,6,7,8-tetrahydrofolate [RHEA:11824]

Sub-pathway: (R)-pantothenate from (R)-pantoate and beta-alanine
Step 1 of 1: pantoate--beta-alanine ligase (AMP-forming) (EC 6.3.2.1). Genes: LOC109746373 (A0A453MJ55)
  (R)-pantoate + beta-alanine + ATP = (R)-pantothenate + AMP + diphosphate + H(+) [RHEA:10912]
